Organism: Tenacibaculum jejuense. Proteins placed by automatic annotation (unreviewed entries).

Member: starch synthase (EC 2.4.1.21). Genes: glgA (TJEJU_1105, A0A238U718)
  [(1->4)-alpha-D-glucosyl](n) + ADP-alpha-D-glucose = [(1->4)-alpha-D-glucosyl](n+1) + ADP + H(+) [RHEA:18189]
Other members. Genes: glgB (TJEJU_1107, A0A238U6S7)

Pathway: glycogen biosynthesis (glycan biosynthesis) in Tenacibaculum jejuense.
